One subsystem of 8030 (GEMsforTrophicLevels), a genome-scale metabolic model of Salmo salar: 33 reactions and 28 genes.

1. Steryl-Sulfatase, EC 3.1.6.2
   H2O + sulfoglycolithocholate => glycolithocholate + H+ + sulfate  (cytosol)
   Genes: sts or ENSSSAG00000077989
   Evidence: PMID 1606923, 10049998

2. HMR_1848, EC 6.2.1.7
   AMP + choloyl-CoA + PPi <=> ATP + cholate + CoA  (endoplasmic reticulum)
   Genes: ENSSSAG00000059389
   Evidence: PMID 10749848, 10884298, 438652

3. HMR_1875
   cholate [extracellular] + GSH [cytosol] + HCO3- [cytosol] <=> cholate [cytosol] + GSH [extracellular] + HCO3- [extracellular]
   Genes: bat1
   Evidence: PMID 11076394, 11076396, 14579113

4. HMR_1880
   cholate [extracellular] + glutathionyl-leukotriene C4 [cytosol] + HCO3- [cytosol] <=> cholate [cytosol] + glutathionyl-leukotriene C4 [extracellular] + HCO3- [extracellular]
   Genes: bat1
   Evidence: PMID 11076394, 11076396, 14579113

5. HMR_1881
   cholate [extracellular] + HCO3- [cytosol] + S-glutathionyl-2-4-dinitrobenzene [cytosol] <=> cholate [cytosol] + HCO3- [extracellular] + S-glutathionyl-2-4-dinitrobenzene [extracellular]
   Genes: bat1
   Evidence: PMID 11076394, 11076396, 14579113

6. HMR_1882
   cholate [extracellular] + HCO3- [cytosol] + S-glutathionyl-ethacrynic acid [cytosol] <=> cholate [cytosol] + HCO3- [extracellular] + S-glutathionyl-ethacrynic acid [extracellular]
   Genes: bat1
   Evidence: PMID 11076394, 11076396, 14579113

7. HMR_1876
   glycocholate [extracellular] + GSH [cytosol] + HCO3- [cytosol] <=> glycocholate [cytosol] + GSH [extracellular] + HCO3- [extracellular]
   Genes: bat1
   Evidence: PMID 11076394, 11076396, 14579113

8. HMR_1868
   ATP [cytosol] + glycocholate [cytosol] + H2O [cytosol] => ADP [cytosol] + glycocholate [extracellular] + H+ [cytosol] + Pi [cytosol]
   Genes: ENSSSAG00000001163 or ENSSSAG00000001527 or LOC106564615 or ENSSSAG00000002939 or LOC106564741 or ENSSSAG00000041523 or ENSSSAG00000041532 or LOC106574544 or LOC106601939 or LOC106574545 or LOC106574543 or LOC106587612 or LOC106588920 or abcc2 or abcb11b or LOC106586269 or LOC106575314 or LOC106575315
   Evidence: PMID 12663868, 17404808, 11076396

9. HMR_1862
   glycocholate [extracellular] + Na+ [extracellular] => glycocholate [cytosol] + Na+ [cytosol]
   Genes: LOC106608191 or LOC106588052 or ENSSSAG00000056657 or ENSSSAG00000068578 or slc10a2
   Evidence: PMID 15297262

10. HMR_1883
   glutathionyl-leukotriene C4 [cytosol] + glycocholate [extracellular] + HCO3- [cytosol] <=> glutathionyl-leukotriene C4 [extracellular] + glycocholate [cytosol] + HCO3- [extracellular]
   Genes: bat1
   Evidence: PMID 11076394, 11076396, 14579113

11. HMR_1886
   chenodiol [extracellular] + glutathionyl-leukotriene C4 [cytosol] + HCO3- [cytosol] <=> chenodiol [cytosol] + glutathionyl-leukotriene C4 [extracellular] + HCO3- [extracellular]
   Genes: bat1
   Evidence: PMID 11076394, 11076396, 14579113

12. HMR_1853
   ATP [cytosol] + chenodiol [cytosol] + H2O [cytosol] => ADP [cytosol] + chenodiol [extracellular] + H+ [cytosol] + Pi [cytosol]
   Genes: ENSSSAG00000009568
   Evidence: PMID 14716480, 15209530, 15297262

13. HMR_1864
   chenodiol [extracellular] + 2 Na+ [extracellular] => chenodiol [cytosol] + 2 Na+ [cytosol]
   Genes: LOC106608191 or LOC106588052 or ENSSSAG00000056657 or ENSSSAG00000068578 or slc10a2
   Evidence: PMID 11076396, 11819755, 17404808, 6384004

14. HMR_1887
   chenodiol [extracellular] + HCO3- [cytosol] + S-glutathionyl-2-4-dinitrobenzene [cytosol] <=> chenodiol [cytosol] + HCO3- [extracellular] + S-glutathionyl-2-4-dinitrobenzene [extracellular]
   Genes: bat1
   Evidence: PMID 11076394, 11076396, 14579113

15. HMR_1888
   chenodiol [extracellular] + HCO3- [cytosol] + S-glutathionyl-ethacrynic acid [cytosol] <=> chenodiol [cytosol] + HCO3- [extracellular] + S-glutathionyl-ethacrynic acid [extracellular]
   Genes: bat1
   Evidence: PMID 11076394, 11076396, 14579113

16. HMR_1877
   GSH [cytosol] + HCO3- [cytosol] + taurocholate [extracellular] <=> GSH [extracellular] + HCO3- [extracellular] + taurocholate [cytosol]
   Genes: bat1
   Evidence: PMID 11076394, 11076396, 14579113

17. HMR_1879
   GSH [cytosol] + HCO3- [cytosol] + taurochenodeoxycholate [extracellular] <=> GSH [extracellular] + HCO3- [extracellular] + taurochenodeoxycholate [cytosol]
   Genes: bat1
   Evidence: PMID 11076394, 11076396, 14579113

18. HMR_1884
   glycocholate [extracellular] + HCO3- [cytosol] + S-glutathionyl-2-4-dinitrobenzene [cytosol] <=> glycocholate [cytosol] + HCO3- [extracellular] + S-glutathionyl-2-4-dinitrobenzene [extracellular]
   Genes: bat1
   Evidence: PMID 11076394, 11076396, 14579113

19. HMR_1885
   glycocholate [extracellular] + HCO3- [cytosol] + S-glutathionyl-ethacrynic acid [cytosol] <=> glycocholate [cytosol] + HCO3- [extracellular] + S-glutathionyl-ethacrynic acid [extracellular]
   Genes: bat1
   Evidence: PMID 11076394, 11076396, 14579113

20. HMR_1889
   glutathionyl-leukotriene C4 [cytosol] + HCO3- [cytosol] + taurocholate [extracellular] <=> glutathionyl-leukotriene C4 [extracellular] + HCO3- [extracellular] + taurocholate [cytosol]
   Genes: bat1
   Evidence: PMID 11076394, 11076396, 14579113

21. HMR_1892
   glutathionyl-leukotriene C4 [cytosol] + HCO3- [cytosol] + taurochenodeoxycholate [extracellular] <=> glutathionyl-leukotriene C4 [extracellular] + HCO3- [extracellular] + taurochenodeoxycholate [cytosol]
   Genes: bat1
   Evidence: PMID 11076394, 11076396, 14579113

22. HMR_1890
   HCO3- [cytosol] + S-glutathionyl-2-4-dinitrobenzene [cytosol] + taurocholate [extracellular] <=> HCO3- [extracellular] + S-glutathionyl-2-4-dinitrobenzene [extracellular] + taurocholate [cytosol]
   Genes: bat1
   Evidence: PMID 11076394, 11076396, 14579113

23. HMR_1891
   HCO3- [cytosol] + S-glutathionyl-ethacrynic acid [cytosol] + taurocholate [extracellular] <=> HCO3- [extracellular] + S-glutathionyl-ethacrynic acid [extracellular] + taurocholate [cytosol]
   Genes: bat1
   Evidence: PMID 11076394, 11076396, 14579113

24. HMR_1893
   HCO3- [cytosol] + S-glutathionyl-2-4-dinitrobenzene [cytosol] + taurochenodeoxycholate [extracellular] <=> HCO3- [extracellular] + S-glutathionyl-2-4-dinitrobenzene [extracellular] + taurochenodeoxycholate [cytosol]
   Genes: bat1
   Evidence: PMID 11076394, 11076396, 14579113

25. HMR_1894
   HCO3- [cytosol] + S-glutathionyl-ethacrynic acid [cytosol] + taurochenodeoxycholate [extracellular] <=> HCO3- [extracellular] + S-glutathionyl-ethacrynic acid [extracellular] + taurochenodeoxycholate [cytosol]
   Genes: bat1
   Evidence: PMID 11076394, 11076396, 14579113

26. HMR_1872
   ATP [cytosol] + H2O [cytosol] + taurochenodeoxycholate [cytosol] => ADP [cytosol] + H+ [cytosol] + Pi [cytosol] + taurochenodeoxycholate [extracellular]
   Genes: ENSSSAG00000001163 or ENSSSAG00000009568 or ENSSSAG00000041523 or ENSSSAG00000041532 or LOC106574544 or LOC106574545 or LOC106574543 or abcb11b or LOC106586269 or LOC106575314 or LOC106575315
   Evidence: PMID 12663868, 17404808, 11076396

27. HMR_1866
   2 Na+ [extracellular] + taurochenodeoxycholate [extracellular] => 2 Na+ [cytosol] + taurochenodeoxycholate [cytosol]
   Genes: LOC106608191 or LOC106588052 or ENSSSAG00000056657 or ENSSSAG00000068578 or slc10a2
   Evidence: PMID 11076396, 11819755, 17404808, 6384004

28. HMR_1870
   ATP [cytosol] + H2O [cytosol] + taurocholate [cytosol] => ADP [cytosol] + H+ [cytosol] + Pi [cytosol] + taurocholate [extracellular]
   Genes: ENSSSAG00000001163 or ENSSSAG00000001527 or LOC106564615 or ENSSSAG00000002939 or LOC106564741 or ENSSSAG00000041523 or ENSSSAG00000041532 or LOC106574544 or LOC106601939 or LOC106574545 or LOC106574543 or LOC106587612 or LOC106588920 or abcc2 or abcb11b or LOC106586269 or LOC106575314 or LOC106575315
   Evidence: PMID 12663868, 17404808, 11076396

29. HMR_1865
   2 Na+ [extracellular] + taurocholate [extracellular] => 2 Na+ [cytosol] + taurocholate [cytosol]
   Genes: LOC106608191 or LOC106588052 or ENSSSAG00000056657 or ENSSSAG00000068578 or slc10a2
   Evidence: PMID 11076396, 11819755, 17404808, 6384004

30. HMR_1863
   glycocholate [extracellular] + 2 Na+ [extracellular] => glycocholate [cytosol] + 2 Na+ [cytosol]
   Genes: LOC106608191 or LOC106588052 or ENSSSAG00000056657 or ENSSSAG00000068578 or slc10a2
   Evidence: PMID 11076396, 11819755, 17404808, 6384004

31. HMR_1896
   ATP [cytosol] + bilirubin-bisglucuronoside [cytosol] + H2O [cytosol] => ADP [cytosol] + bilirubin-bisglucuronoside [extracellular] + H+ [cytosol] + Pi [cytosol]
   Genes: ENSSSAG00000001163 or ENSSSAG00000009568
   Evidence: PMID 16983557, 16847695

32. HMR_1867
   glycochenodeoxycholate [extracellular] + 2 Na+ [extracellular] => glycochenodeoxycholate [cytosol] + 2 Na+ [cytosol]
   Genes: LOC106608191 or LOC106588052 or ENSSSAG00000056657 or ENSSSAG00000068578 or slc10a2
   Evidence: PMID 11076396, 11819755, 17404808, 6384004

33. HMR_1874
   ATP [cytosol] + glycochenodeoxycholate [cytosol] + H2O [cytosol] => ADP [cytosol] + glycochenodeoxycholate [extracellular] + H+ [cytosol] + Pi [cytosol]
   Genes: ENSSSAG00000001163 or ENSSSAG00000041523 or ENSSSAG00000041532 or LOC106574544 or LOC106574545 or LOC106574543 or abcb11b or LOC106586269 or LOC106575314 or LOC106575315
   Evidence: PMID 12663868, 17404808, 11076396

Subsystem: Bile acid recycling